Clusters of the STRING functional association network
Organism: Aspergillus nidulans FGSC A4

Mixed, incl. Chromatin-protein adaptor, and Smr domain: ANIA_10404, ANIA_10227, ANIA_03578, sgo1, ANIA_00863
Mixed, incl. PX domain, and VASt domain: ANIA_01280, ANIA_09421, ANIA_05367, ANIA_04349, ANIA_04066
Mixed, incl. Ysc84 actin-binding domain, and ArfGAP domain superfamily: ANIA_04168, ANIA_07175, ANIA_10418, ANIA_03438, ANIA_02232, ANIA_10288, ANIA_01629, ANIA_01362, ANIA_08397, ANIA_06220, ANIA_04485, ANIA_02236, ANIA_01931, ANIA_01768, ANIA_00925, mesA
Mixed, incl. Ysc84 actin-binding domain, and Inositol monophosphate phosphatase activity: ANIA_04168, ANIA_07175, ANIA_10418, ANIA_10288, ANIA_01362, ANIA_08397, ANIA_04485, ANIA_02236, ANIA_01931, ANIA_01768, ANIA_00925
Ysc84 actin-binding domain, and Inositol monophosphate phosphatase activity: ANIA_04168, ANIA_10288, ANIA_01362, ANIA_02236, ANIA_01931, ANIA_00925
Mixed, incl. GAT domain superfamily, and Methyltransferase domain: ANIA_07175, ANIA_10418, ANIA_08397, ANIA_04485, ANIA_01768
Mixed, incl. Phospholipase activity, and Arachidonate production from DAG: ANIA_10421, ANIA_07442, ANIA_07596, ANIA_07604, ANIA_03132, ANIA_02947, ANIA_02895, ANIA_00598, ANIA_10064, ANIA_08743, ANIA_07907, ANIA_07744, ANIA_07739, ANIA_07605, ANIA_07348, ANIA_06560, ANIA_06296, ANIA_06294, ANIA_05587, ANIA_05568, ANIA_05229, ANIA_04835, ANIA_04752, ANIA_04488, ANIA_04341, ANIA_04267, ANIA_04190, ANIA_04188, rtc5, ANIA_03833, ANIA_03523, ANIA_03371, ANIA_03158, ANIA_03006, ANIA_02886, ANIA_02456, ANIA_02088, ANIA_00957, ANIA_00884, ANIA_00828, ANIA_00574, ANIA_00573, ANIA_00446, ANIA_00343, ANIA_00339, ANIA_00033
Mixed, incl. Phospholipase activity, and Arachidonate production from DAG: ANIA_10421, ANIA_07596, ANIA_07604, ANIA_03132, ANIA_02947, ANIA_02895, ANIA_10064, ANIA_08743, ANIA_07907, ANIA_07744, ANIA_07739, ANIA_07605, ANIA_07348, ANIA_06560, ANIA_06296, ANIA_05587, ANIA_05568, ANIA_04488, ANIA_04267, ANIA_04188, ANIA_03833, ANIA_03523, ANIA_03371, ANIA_03006, ANIA_00884, ANIA_00828, ANIA_00446, ANIA_00343, ANIA_00339, ANIA_00033
Mostly uncharacterized, incl. DDHD domain, and Dsl1/NZR complex: ANIA_07604, ANIA_02895, ANIA_10064, ANIA_07744, ANIA_07739, ANIA_07605, ANIA_07348, ANIA_06560, ANIA_05587, ANIA_05568, ANIA_04488, ANIA_04267, ANIA_04188, ANIA_03371, ANIA_00446, ANIA_00343, ANIA_00339
Mostly uncharacterized, incl. DDHD domain, and Fatty acid elongase activity: ANIA_07604, ANIA_02895, ANIA_07739, ANIA_07605, ANIA_07348, ANIA_05568, ANIA_04488, ANIA_04267, ANIA_03371, ANIA_00446, ANIA_00343
Mixed, incl. Fatty acid elongase activity, and Leucine-rich repeat domain superfamily: ANIA_05568, ANIA_04488, ANIA_04267, ANIA_03371, ANIA_00343
Mixed, incl. Dsl1/NZR complex, and Protein phosphatase PTC7 homolog: ANIA_10064, ANIA_07744, ANIA_06560, ANIA_05587, ANIA_04188, ANIA_00339
N-acylethanolamine metabolic process, and Arachidonate production from DAG: ANIA_10421, ANIA_07596, ANIA_03132, ANIA_02947, ANIA_08743, ANIA_03833, ANIA_03523, ANIA_03006, ANIA_00884, ANIA_00828, ANIA_00033
Arachidonate production from DAG, and Beta-lactamase superfamily domain: ANIA_10421, ANIA_08743, ANIA_03523, ANIA_03006, ANIA_00884, ANIA_00033
N-acylphosphatidylethanolamine metabolic process, and Cell aggregation: ANIA_07596, ANIA_03132, ANIA_02947, ANIA_03833, ANIA_00828
tRNA pseudouridine synthesis, and Alpha/beta knot methyltransferases: ANIA_10936, ANIA_05518, ANIA_04708, ANIA_01957, ANIA_00984
Mixed, incl. Histone-fold, and TLDc domain: ANIA_00598, ANIA_06294, ANIA_05229, ANIA_04835, ANIA_04752, ANIA_04341, rtc5, ANIA_03158, ANIA_02886, ANIA_02456, ANIA_02088, ANIA_00957, ANIA_00574, ANIA_00573
Mixed, incl. TLDc domain, and rRNA (adenine-N6-)-methyltransferase activity: ANIA_05229, ANIA_04835, rtc5, ANIA_00574, ANIA_00573
Mixed, incl. CENP-T/Histone H4, histone fold, and Macro domain-like: ANIA_00598, ANIA_06294, ANIA_04752, ANIA_03158, ANIA_00957
Mixed, incl. Thioesterase domain, and Interconversion of polyamines: ANIA_10738, ANIA_10552, ANIA_11106, ANIA_02741, ANIA_11157, ANIA_10243, ANIA_01196, ANIA_01053, ANIA_04584, ANIA_04261, ANIA_03464, ANIA_03240, ANIA_02637, ANIA_02480, ANIA_02479, ANIA_01747, ANIA_01057, ANIA_01056, ANIA_00498, ANIA_00181
Thioesterase domain, and carboxyl-O-methyltransferase activity: ANIA_10738, ANIA_10552, ANIA_11106, ANIA_11157, ANIA_01196, ANIA_04261, ANIA_03464, ANIA_03240, ANIA_02637, ANIA_01747, ANIA_00498, ANIA_00181
Thioesterase domain: ANIA_10552, ANIA_01196, ANIA_04261, ANIA_03240, ANIA_00181
Mixed, incl. carboxyl-O-methyltransferase activity, and tyrosyl-DNA phosphodiesterase activity: ANIA_10738, ANIA_11157, ANIA_03464, ANIA_02637, ANIA_00498
Interconversion of polyamines, and GRIP domain: ANIA_01053, ANIA_02480, ANIA_02479, ANIA_01057, ANIA_01056
Mixed, incl. Lysine N-methyltransferase activity, and Lysine methyltransferase: ANIA_11244, ANIA_06188, ANIA_10866, ANIA_08278, EFM4, ANIA_10620, EFM6, ANIA_04779, ANIA_10583, ANIA_10588, ANIA_10935, ANIA_09098, ANIA_10251, ANIA_11151, ANIA_10261, ANIA_01845, ANIA_10134, ANIA_09449, ANIA_09360, ANIA_09071, ANIA_08855, ANIA_08841, ANIA_08723, ANIA_08067, ANIA_07340, ANIA_06588, ANIA_06568, ANIA_06013, ANIA_05811, ANIA_05630, ANIA_05004, ANIA_04911, ANIA_04910, ANIA_04870, ANIA_04747, ANIA_04541, ANIA_04447, ANIA_04178, ANIA_03851, ANIA_03509, ANIA_03100, efm7, ANIA_02090, ANIA_01952, ANIA_01693, ANIA_01450, ANIA_01445, ANIA_00865, ANIA_00690, ANIA_00296
Mixed, incl. Lysine N-methyltransferase activity, and Lysine methyltransferase: ANIA_06188, ANIA_10866, EFM4, EFM6, ANIA_10583, ANIA_10935, ANIA_09098, ANIA_10251, ANIA_11151, ANIA_01845, ANIA_10134, ANIA_09449, ANIA_09360, ANIA_08855, ANIA_08067, ANIA_07340, ANIA_06568, ANIA_06013, ANIA_05630, ANIA_04911, ANIA_04910, ANIA_04541, ANIA_04447, ANIA_04178, ANIA_03851, efm7, ANIA_02090, ANIA_01693, ANIA_01445, ANIA_00865, ANIA_00296
Mixed, incl. Lysine methyltransferase, and Peptidyl-lysine monomethylation: ANIA_06188, EFM4, EFM6, ANIA_10583, ANIA_10935, ANIA_09098, ANIA_01845, ANIA_10134, ANIA_09449, ANIA_09360, ANIA_08855, ANIA_08067, ANIA_07340, ANIA_06568, ANIA_06013, ANIA_05630, ANIA_04541, ANIA_04447, ANIA_03851, efm7, ANIA_02090, ANIA_01693, ANIA_01445, ANIA_00865
Mixed, incl. Lysine methyltransferase, and Kelch motif: EFM4, EFM6, ANIA_09098, ANIA_10134, ANIA_09360, ANIA_08855, ANIA_04447, ANIA_03851, efm7, ANIA_02090, ANIA_01693, ANIA_01445
Lysine methyltransferase, and Methyltransferase domain: EFM4, EFM6, ANIA_09098, ANIA_09360, efm7, ANIA_01445
Peptidyl-lysine monomethylation, and HD domain: ANIA_06188, ANIA_10583, ANIA_10935, ANIA_01845, ANIA_09449, ANIA_08067, ANIA_07340, ANIA_06568, ANIA_06013, ANIA_05630, ANIA_00865
Peptidyl-lysine monomethylation: ANIA_10583, ANIA_10935, ANIA_06568, ANIA_05630, ANIA_00865
Mostly uncharacterized, incl. Filamentous actin, and Cell adhesion molecule binding: ANIA_11244, ANIA_08278, ANIA_04779, ANIA_10588, ANIA_09071, ANIA_08841, ANIA_08723, ANIA_06588, ANIA_05811, ANIA_05004, ANIA_04870, ANIA_03100, ANIA_01952, ANIA_01450, ANIA_00690
Mixed, incl. Cell adhesion molecule binding, and SET domain: ANIA_08841, ANIA_08723, ANIA_04870, ANIA_03100, ANIA_00690
Mixed, incl. Protein of unknown function DUF3602, and Marvel domain: ANIA_08278, ANIA_10588, ANIA_06588, ANIA_05811, ANIA_01952
Mixed, incl. Nem1-Spo7 phosphatase complex, and EGF-like domain: ANIA_09368, ANIA_09367, ANIA_08400, ANIA_08266, ANIA_07842, ANIA_04045, ANIA_03819, ANIA_02805, ANIA_02563, ANIA_02010, ANIA_01343
Mixed, incl. Nem1-Spo7 phosphatase complex, and SH3 domain: ANIA_08400, ANIA_07842, ANIA_04045, ANIA_03819, ANIA_02010, ANIA_01343
Mixed, incl. EGF-like domain, and UDP-glucoronosyl and UDP-glucosyl transferase: ANIA_09368, ANIA_09367, ANIA_08266, ANIA_02805, ANIA_02563
Cleavage in ITS2 between 5.8S rRNA and LSU-rRNA of tricistronic rRNA transcript (SSU-rRNA, 5.8S rRNA, LSU-rRNA), and Rix1 complex: ANIA_06823, ipi1, ANIA_04771, grc3, ANIA_01864
Mostly uncharacterized, incl. NodB homology domain, and Peroxin domain: ANIA_10847, ANIA_10536, ANIA_03567, ANIA_05692, ANIA_02091, ANIA_10218, ANIA_10309, ANIA_09380, ANIA_09140, ANIA_08983, ANIA_08375, ANIA_07863, ANIA_07735, ANIA_07677, ANIA_07587, ANIA_07584, ANIA_07041, ANIA_06261, ANIA_06152, ANIA_05101, ANIA_05061, ANIA_04823, ANIA_04049, ANIA_03988, ANIA_03522, ANIA_03023, ANIA_02709, ANIA_01852, eglD, ANIA_01009, ANIA_00768, ANIA_00409, ANIA_00172, ANIA_00160, ANIA_00006, lbuA
Mixed, incl. NodB homology domain, and Peroxin domain: ANIA_10847, ANIA_10536, ANIA_05692, ANIA_02091, ANIA_10309, ANIA_09380, ANIA_08983, ANIA_07735, ANIA_07677, ANIA_06261, ANIA_06152, ANIA_05061, ANIA_04823, ANIA_04049, ANIA_03988, ANIA_03522, ANIA_03023, ANIA_02709, ANIA_01852, eglD, ANIA_00409, ANIA_00172, ANIA_00160, ANIA_00006, lbuA
